KBase model GCF_000196655.1: Pyrimidine metabolism
Organism: Methanohalobium evestigatum Z-7303
25 reactions and 20 genes.
The model file names no subsystems; reactions are grouped by the subsystem or pathway that their identifiers have in BiGG, VMH, KEGG or MetaCyc, so a group may be only a fragment of its pathway.

reaction | equation | compartment | EC | gene rule | PMID
rxn00364_c0: ATP:CMP phosphotransferase | ATP + CMP + H+ <=> ADP + CDP | cytosol | 2.7.4.14, 2.7.4.25 | cmk [METEV_RS04125] | -
rxn00409_c0: ATP:CDP phosphotransferase | ATP + CDP <=> ADP + CTP | cytosol | 2.7.4.6 | ndk [METEV_RS06980] | -
rxn05235_c0: 2'-Deoxyuridine 5'-triphosphate:oxydized-thioredoxin 2'-oxidoreductase | CTP + trdrd => H2O + dCTP + trdox | cytosol | 1.17.4.2 | nrdD [METEV_RS00510] | -
rxn01673_c0: ATP:dCDP phosphotransferase | ATP + dCDP <=> ADP + dCTP | cytosol | 2.7.4.6 | ndk [METEV_RS06980] | -
rxn05289_c0: NADPH:oxidized-thioredoxin oxidoreductase | NADPH + H+ + trdox <=> NADP + trdrd | cytosol | 1.6.4.5, 1.8.1.9 | trxB [METEV_RS03505] | -
rxn05236_c0: 2'-Deoxyuridine 5'-triphosphate:oxydized-thioredoxin 2'-oxidoreductase | UTP + trdrd => H2O + dUTP + trdox | cytosol | 1.17.4.2 | nrdD [METEV_RS00510] | -
rxn01678_c0: ATP:dUDP phosphotransferase | ATP + dUDP <=> ADP + dUTP | cytosol | 2.7.4.6 | ndk [METEV_RS06980] | -
rxn01519_c0: dUTP nucleotidohydrolase | H2O + dUTP => PPi + 2 H+ + dUMP | cytosol | 3.6.1.19, 3.6.1.23 | METEV_RS08555 | -
rxn01521_c0: 2'-Deoxyuridine 5'-monophosphate phosphohydrolase | H2O + dUMP => Phosphate + Deoxyuridine | cytosol | 3.1.3.5 | surE [METEV_RS05600] | -
rxn01520_c0: 5,10-Methylenetetrahydrofolate:dUMP C-methyltransferase | 5-10-Methylenetetrahydrofolate + dUMP => dTMP + Dihydrofolate | cytosol | 2.1.1.45 | METEV_RS04460 and METEV_RS00670 | -
rxn01513_c0: ATP:dTMP phosphotransferase | ATP + H+ + dTMP <=> ADP + dTDP | cytosol | 2.7.4.12, 2.7.4.13, 2.7.4.9 | tmk [METEV_RS05095] | -
rxn01512_c0: ATP:dTDP phosphotransferase | ATP + dTDP <=> ADP + TTP | cytosol | 2.7.4.6 | ndk [METEV_RS06980] | -
rxn00410_c0: UTP:ammonia ligase(ADP-forming) | ATP + NH3 + UTP <=> ADP + Phosphate + CTP + 2 H+ | cytosol | 6.3.4.2 | pyrG [METEV_RS01435] | -
rxn01219_c0: ATP:dCMP phosphotransferase | ATP + H+ + dCMP <=> ADP + dCDP | cytosol | 2.7.4.14, 2.7.4.25 | cmk [METEV_RS04125] | -
rxn01217_c0: dCMP aminohydrolase | H2O + H+ + dCMP => NH3 + dUMP | cytosol | 3.5.4.12 | METEV_RS10190 | -
rxn01362_c0: Orotidine-5'-phosphate:diphosphate phospho-alpha-D-ribosyl-transferase | PRPP + Orotate => PPi + H+ + Orotidylic acid | cytosol | 2.4.2.10 | pyrE [METEV_RS04345] and METEV_RS00320 | -
rxn00710_c0: orotidine-5'-phosphate carboxy-lyase (UMP-forming) | H+ + Orotidylic acid => CO2 + UMP | cytosol | 4.1.1.23 | pyrF [METEV_RS02620] | -
rxn00119_c0: ATP:UMP phosphotransferase | ATP + H+ + UMP => ADP + UDP | cytosol | 2.7.4.14, 2.7.4.22, 2.7.4.4 | - | -
rxn01465_c0: (S)-Dihydroorotate amidohydrolase | H2O + S-Dihydroorotate <=> H+ + N-Carbamoyl-L-aspartate | cytosol | 3.5.2.3 | METEV_RS08700 | -
rxn00707_c0: ITP:cytidine 5'-phosphotransferase | ITP + Cytidine <=> CMP + H+ + IDP | cytosol | 2.7.1.48 | cmk [METEV_RS04125] | -
rxn00776_c0: uracil hydro-lyase (adding D-ribose 5-phosphate;pseudouridine-5'-phosphate-forming) | Uracil + ribose-5-phosphate => H2O + Pseudouridine 5'-phosphate | cytosol | 3.2.-.-, 4.2.1.70 | truA [METEV_RS00460] | -
rxn00414_c0: hydrogen-carbonate:L-glutamine amido-ligase (ADP-forming, carbamate-phosphorylating) | H2O + 2 ATP + L-Glutamine + H2CO3 => 2 ADP + Phosphate + L-Glutamate + 2 H+ + Carbamoylphosphate | cytosol | 6.3.5.5 | carA [METEV_RS07200] and carB [METEV_RS07205] | -
rxn01018_c0: Carbamoyl-phosphate:L-aspartate carbamoyltransferase | L-Aspartate + Carbamoylphosphate => Phosphate + H+ + N-Carbamoyl-L-aspartate | cytosol | 2.1.3.2 | pyrB [METEV_RS08375] or pyrI [METEV_RS08380] | -
rxn00117_c0: ATP:UDP phosphotransferase | ATP + UDP <=> ADP + UTP | cytosol | 2.7.4.6 | ndk [METEV_RS06980] | -
rxn00412_c0: UTP:L-glutamine amido-ligase (ADP-forming) | H2O + ATP + L-Glutamine + UTP => ADP + Phosphate + L-Glutamate + CTP + 2 H+ | cytosol | 6.3.4.2 | pyrG [METEV_RS01435] | -

Genes: cmk, ndk, nrdD, pyrF, METEV_RS10190, pyrE, METEV_RS00320, METEV_RS08700, truA, pyrG, pyrB, pyrI, carA, carB, surE, METEV_RS08555, tmk, trxB, METEV_RS04460, METEV_RS00670